Polypeptide chain elongation in Rodentolepis nana

Class: Protein biosynthesis. Proteins placed by automatic annotation (unreviewed entries).

Other members. Genes: HNAJ_LOCUS1826 (A0A0R3T449)
